N(7)-methylguanine-tRNA biosynthesis in Pseudomonas deceptionensis

Class: tRNA modification. Proteins placed by automatic annotation (unreviewed entries).

Member: tRNA (guanine(46)-N(7))-methyltransferase (EC 2.1.1.33). Genes: trmB (SAMN04489800_1101, A0A0J6G0Z1)
  guanosine(46) in tRNA + S-adenosyl-L-methionine = N(7)-methylguanosine(46) in tRNA + S-adenosyl-L-homocysteine [RHEA:42708]
